Lelliottia_amnigena_S43_bc43__testmultiplegenomes_RAST_fbamodel_SEED_model (TheMEMOLab/SalmonMicrobialGenomeAtlas_SMGA), a genome-scale metabolic model of Lelliottia amnigena: subsystems with one or two reactions
The model file names no subsystems; reactions are grouped by the subsystem or pathway that their identifiers have in BiGG, VMH, KEGG or MetaCyc, so a group may be only a fragment of its pathway.

glycerol-3-phosphate to cytochrome bo oxidase electron transfer
1. sn glycerol 3 phosphate ubiquinone 8 oxidoreductase, EC 1.1.5.3, 1.1.99.5
   Glycerol-3-phosphate + Ubiquinone-8 -> Glycerone-phosphate + Ubiquinol-8  (cytosol_0)
   Genes: (Lelliottia_amnigena_S43_bc43__testmultiplegenomes.RAST.CDS.4504 or Lelliottia_amnigena_S43_bc43__testmultiplegenomes.RAST.CDS.4505 or Lelliottia_amnigena_S43_bc43__testmultiplegenomes.RAST.CDS.4503) or Lelliottia_amnigena_S43_bc43__testmultiplegenomes.RAST.CDS.1328 or (Lelliottia_amnigena_S43_bc43__testmultiplegenomes.RAST.CDS.1326 and Lelliottia_amnigena_S43_bc43__testmultiplegenomes.RAST.CDS.1327)
2. anaerobic glycerol 3 phosphate dehydrogenase, EC 1.1.5.3, 1.1.99.5
   Glycerol-3-phosphate + 2-Demethylmenaquinone 8 -> Glycerone-phosphate + 2-Demethylmenaquinol 8  (cytosol_0)
   Genes: (Lelliottia_amnigena_S43_bc43__testmultiplegenomes.RAST.CDS.4504 or Lelliottia_amnigena_S43_bc43__testmultiplegenomes.RAST.CDS.4503 or Lelliottia_amnigena_S43_bc43__testmultiplegenomes.RAST.CDS.4505) or (Lelliottia_amnigena_S43_bc43__testmultiplegenomes.RAST.CDS.1326 and Lelliottia_amnigena_S43_bc43__testmultiplegenomes.RAST.CDS.1327)

(aminomethyl)phosphonate degradation
1. diphosphate phosphohydrolase, EC 3.6.1.1
   H2O + PPi -> 2 Phosphate + H+  (cytosol_0)
   Genes: Lelliottia_amnigena_S43_bc43__testmultiplegenomes.RAST.CDS.1747 or Lelliottia_amnigena_S43_bc43__testmultiplegenomes.RAST.CDS.1748 or Lelliottia_amnigena_S43_bc43__testmultiplegenomes.RAST.CDS.5243 or Lelliottia_amnigena_S43_bc43__testmultiplegenomes.RAST.CDS.5242

Taurine and hypotaurine metabolism
1. ATP:acetate phosphotransferase, EC 2.7.2.1, 2.7.2.15
   ATP + Acetate <-> ADP + Acetylphosphate  (cytosol_0)
   Genes: Lelliottia_amnigena_S43_bc43__testmultiplegenomes.RAST.CDS.1383 or Lelliottia_amnigena_S43_bc43__testmultiplegenomes.RAST.CDS.3940 or Lelliottia_amnigena_S43_bc43__testmultiplegenomes.RAST.CDS.1384
2. acetyl CoA phosphate acetyltransferase, EC 2.3.1.8
   Phosphate + Acetyl-CoA <-> CoA + Acetylphosphate  (cytosol_0)
   Genes: Lelliottia_amnigena_S43_bc43__testmultiplegenomes.RAST.CDS.1386 or Lelliottia_amnigena_S43_bc43__testmultiplegenomes.RAST.CDS.1390 or Lelliottia_amnigena_S43_bc43__testmultiplegenomes.RAST.CDS.1389 or Lelliottia_amnigena_S43_bc43__testmultiplegenomes.RAST.CDS.1385 or Lelliottia_amnigena_S43_bc43__testmultiplegenomes.RAST.CDS.1391 or Lelliottia_amnigena_S43_bc43__testmultiplegenomes.RAST.CDS.1387 or Lelliottia_amnigena_S43_bc43__testmultiplegenomes.RAST.CDS.1388

mixed acid fermentation
1. Formate-hydrogen lyase
   Formate + H+ -> CO2 + H2  (cytosol_0)
   Genes: (Lelliottia_amnigena_S43_bc43__testmultiplegenomes.RAST.CDS.3177 or Lelliottia_amnigena_S43_bc43__testmultiplegenomes.RAST.CDS.3175 or Lelliottia_amnigena_S43_bc43__testmultiplegenomes.RAST.CDS.3174 or Lelliottia_amnigena_S43_bc43__testmultiplegenomes.RAST.CDS.3176) or Lelliottia_amnigena_S43_bc43__testmultiplegenomes.RAST.CDS.3173 or Lelliottia_amnigena_S43_bc43__testmultiplegenomes.RAST.CDS.3169 or (Lelliottia_amnigena_S43_bc43__testmultiplegenomes.RAST.CDS.3172 or Lelliottia_amnigena_S43_bc43__testmultiplegenomes.RAST.CDS.3170 or Lelliottia_amnigena_S43_bc43__testmultiplegenomes.RAST.CDS.3171) or (Lelliottia_amnigena_S43_bc43__testmultiplegenomes.RAST.CDS.3167 or Lelliottia_amnigena_S43_bc43__testmultiplegenomes.RAST.CDS.3168) or Lelliottia_amnigena_S43_bc43__testmultiplegenomes.RAST.CDS.3178

glycerol degradation I
1. glycerol transport in/out via diffusion reversible
   Glycerol [cytosol_0] <-> Glycerol [extracellular_0]
   Genes: Lelliottia_amnigena_S43_bc43__testmultiplegenomes.RAST.CDS.4941

Carbon fixation pathways in prokaryotes
1. propanoyl CoA NADP plus 2 oxidoreductase, EC 1.3.1.-, 1.3.1.84
   NADPH + Acrylyl-CoA <-> NADP + Propionyl-CoA  (cytosol_0)
   Genes: Lelliottia_amnigena_S43_bc43__testmultiplegenomes.RAST.CDS.4204 or Lelliottia_amnigena_S43_bc43__testmultiplegenomes.RAST.CDS.4206 or Lelliottia_amnigena_S43_bc43__testmultiplegenomes.RAST.CDS.4205
2. Succinate:(acceptor) oxidoreductase, EC 1.3.99.1
   FAD + Succinate + H+ -> Fumarate + FADH2  (cytosol_0)
   Genes: Lelliottia_amnigena_S43_bc43__testmultiplegenomes.RAST.CDS.6604 or Lelliottia_amnigena_S43_bc43__testmultiplegenomes.RAST.CDS.6603 or Lelliottia_amnigena_S43_bc43__testmultiplegenomes.RAST.CDS.82 or Lelliottia_amnigena_S43_bc43__testmultiplegenomes.RAST.CDS.83

superoxide radicals degradation
1. Superoxide:superoxide oxidoreductase, EC 1.15.1.1
   O2 + H2O2 -> 2 H+ + 2 O2-  (cytosol_0)
   Genes: Lelliottia_amnigena_S43_bc43__testmultiplegenomes.RAST.CDS.4969 or (Lelliottia_amnigena_S43_bc43__testmultiplegenomes.RAST.CDS.7716 or Lelliottia_amnigena_S43_bc43__testmultiplegenomes.RAST.CDS.7717) or Lelliottia_amnigena_S43_bc43__testmultiplegenomes.RAST.CDS.7704

TCA cycle VII (acetate-producers)
1. FAD dependent malate dehydrogenase, EC 1.1.5.4, 1.1.99.16
   L-Malate + Ubiquinone-8 -> Oxaloacetate + Ubiquinol-8  (cytosol_0)
   Genes: Lelliottia_amnigena_S43_bc43__testmultiplegenomes.RAST.CDS.1284 or Lelliottia_amnigena_S43_bc43__testmultiplegenomes.RAST.CDS.1281 or Lelliottia_amnigena_S43_bc43__testmultiplegenomes.RAST.CDS.1282 or Lelliottia_amnigena_S43_bc43__testmultiplegenomes.RAST.CDS.1285 or Lelliottia_amnigena_S43_bc43__testmultiplegenomes.RAST.CDS.1283

ATP biosynthesis
1. F1 ATPase, EC 3.6.3.14, 7.1.2.2
   ADP [cytosol_0] + Phosphate [cytosol_0] + 4 H+ [extracellular_0] <-> H2O [cytosol_0] + ATP [cytosol_0] + 3 H+ [cytosol_0]
   Genes: Lelliottia_amnigena_S43_bc43__testmultiplegenomes.RAST.CDS.5074 or Lelliottia_amnigena_S43_bc43__testmultiplegenomes.RAST.CDS.5073 or (Lelliottia_amnigena_S43_bc43__testmultiplegenomes.RAST.CDS.5075 and (Lelliottia_amnigena_S43_bc43__testmultiplegenomes.RAST.CDS.5081 or Lelliottia_amnigena_S43_bc43__testmultiplegenomes.RAST.CDS.5082) and (Lelliottia_amnigena_S43_bc43__testmultiplegenomes.RAST.CDS.5076 or Lelliottia_amnigena_S43_bc43__testmultiplegenomes.RAST.CDS.5077) and Lelliottia_amnigena_S43_bc43__testmultiplegenomes.RAST.CDS.5083 and Lelliottia_amnigena_S43_bc43__testmultiplegenomes.RAST.CDS.5071 and (Lelliottia_amnigena_S43_bc43__testmultiplegenomes.RAST.CDS.5079 or Lelliottia_amnigena_S43_bc43__testmultiplegenomes.RAST.CDS.5080)) or Lelliottia_amnigena_S43_bc43__testmultiplegenomes.RAST.CDS.5072

superpathway of methylglyoxal degradation
1. D-lactate dehydrogenase, EC 1.1.-.-, 1.1.2.4, 1.1.5.-
   D-Lactate + Ubiquinone-8 -> Pyruvate + Ubiquinol-8  (cytosol_0)
   Genes: Lelliottia_amnigena_S43_bc43__testmultiplegenomes.RAST.CDS.8141 or Lelliottia_amnigena_S43_bc43__testmultiplegenomes.RAST.CDS.1202 or Lelliottia_amnigena_S43_bc43__testmultiplegenomes.RAST.CDS.1201

aerobic respiration I (cytochrome c)
1. dihydronicotinamide adenine dinucleotide coenzyme Q reductase, EC 1.6.5.2, 1.6.5.3, 1.6.5.9
   NADH + H+ + Ubiquinone-8 -> NAD + Ubiquinol-8  (cytosol_0)
   Genes: (Lelliottia_amnigena_S43_bc43__testmultiplegenomes.RAST.CDS.7334 or Lelliottia_amnigena_S43_bc43__testmultiplegenomes.RAST.CDS.7333 or Lelliottia_amnigena_S43_bc43__testmultiplegenomes.RAST.CDS.1750 or Lelliottia_amnigena_S43_bc43__testmultiplegenomes.RAST.CDS.1749) or Lelliottia_amnigena_S43_bc43__testmultiplegenomes.RAST.CDS.200 or (Lelliottia_amnigena_S43_bc43__testmultiplegenomes.RAST.CDS.1869 or Lelliottia_amnigena_S43_bc43__testmultiplegenomes.RAST.CDS.1870)
2. fumarate reductase complex ie FRD involved in anaerobic respiration repressed in aerobic respiration, EC 1.3.5.1, 1.3.99.1
   Succinate + Ubiquinone-8 -> Fumarate + Ubiquinol-8  (cytosol_0)
   Genes: Lelliottia_amnigena_S43_bc43__testmultiplegenomes.RAST.CDS.80 or (Lelliottia_amnigena_S43_bc43__testmultiplegenomes.RAST.CDS.82 and Lelliottia_amnigena_S43_bc43__testmultiplegenomes.RAST.CDS.6604 and Lelliottia_amnigena_S43_bc43__testmultiplegenomes.RAST.CDS.6603 and Lelliottia_amnigena_S43_bc43__testmultiplegenomes.RAST.CDS.83) or Lelliottia_amnigena_S43_bc43__testmultiplegenomes.RAST.CDS.6606 or Lelliottia_amnigena_S43_bc43__testmultiplegenomes.RAST.CDS.6605 or Lelliottia_amnigena_S43_bc43__testmultiplegenomes.RAST.CDS.81

pyruvate to cytochrome bo oxidase electron transfer
1. pyruvic cytochrome b1 dehydrogenase, EC 1.2.2.2, 1.2.5.1
   H2O + Pyruvate + Ubiquinone-8 -> CO2 + Acetate + Ubiquinol-8  (cytosol_0)
   Genes: Lelliottia_amnigena_S43_bc43__testmultiplegenomes.RAST.CDS.6894

sedoheptulose bisphosphate bypass
1. ATP:Sedoheptulose 7-phosphate 1-phosphotransferase, EC 2.7.1.11
   ATP + Sedoheptulose7-phosphate -> ADP + H+ + Sedoheptulose 1,7-bisphosphate  (cytosol_0)
   Genes: Lelliottia_amnigena_S43_bc43__testmultiplegenomes.RAST.CDS.4954

pentose phosphate pathway (oxidative branch) I
1. D glucose 6 phosphate NADP plus 1 oxidoreductase, EC 1.1.1.363, 1.1.1.49
   NADP + D-glucose-6-phosphate -> NADPH + H+ + 6-phospho-D-glucono-1-5-lactone  (cytosol_0)
   Genes: Lelliottia_amnigena_S43_bc43__testmultiplegenomes.RAST.CDS.2472

methanogenesis from H2 and CO2
1. rxn46184_c0, EC 1.2.7.12
   H2O + Formyl-methanofurans + 2 Oxidizedferredoxin <-> CO2 + H+ + Methanofurans + 2 Reducedferredoxin  (cytosol_0)
   Genes: Lelliottia_amnigena_S43_bc43__testmultiplegenomes.RAST.CDS.5098

Biosynthesis of siderophore group nonribosomal peptides
1. Isochorismate pyruvate-hydrolase, EC 3.3.2.1
   H2O + Isochorismate -> Pyruvate + 2,3-Dihydroxy-2,3-dihydrobenzoate  (cytosol_0)
   Genes: Lelliottia_amnigena_S43_bc43__testmultiplegenomes.RAST.CDS.6472 or Lelliottia_amnigena_S43_bc43__testmultiplegenomes.RAST.CDS.6472 or Lelliottia_amnigena_S43_bc43__testmultiplegenomes.RAST.CDS.7562
2. 2,3-dihydro-2,3-dihydroxybenzoate:NAD+ oxidoreductase, EC 1.3.1.28
   NAD + 2,3-Dihydroxy-2,3-dihydrobenzoate -> NADH + H+ + 2,3-Dihydroxybenzoate  (cytosol_0)
   Genes: Lelliottia_amnigena_S43_bc43__testmultiplegenomes.RAST.CDS.6473

S-adenosyl-L-methionine cycle I
1. S ribosylhomocysteine lyase, EC 4.4.1.21
   S-Ribosylhomocysteine -> Homocysteine + 4-5-dihydroxy-2-3-pentanedione  (cytosol_0)
   Genes: Lelliottia_amnigena_S43_bc43__testmultiplegenomes.RAST.CDS.3122 or Lelliottia_amnigena_S43_bc43__testmultiplegenomes.RAST.CDS.3121

superpathway of (Kdo)2-lipid A biosynthesis
1. D arabinose 5 phosphate aldose ketose isomerase, EC 5.3.1.13
   D-Arabinose5-phosphate <-> D-Ribulose5-phosphate  (cytosol_0)
   Genes: Lelliottia_amnigena_S43_bc43__testmultiplegenomes.RAST.CDS.4090 or Lelliottia_amnigena_S43_bc43__testmultiplegenomes.RAST.CDS.3145 or Lelliottia_amnigena_S43_bc43__testmultiplegenomes.RAST.CDS.4091 or Lelliottia_amnigena_S43_bc43__testmultiplegenomes.RAST.CDS.4092 or Lelliottia_amnigena_S43_bc43__testmultiplegenomes.RAST.CDS.3146

Lipid A-core biosynthesis (E. coli K-12)
1. heptosyltransferase I (LPS core synthesis), EC 2.4.-.-
   3 H+ + kdo2-lipid a + ADP-L-glycero-D-manno-heptose <-> ADP + heptosyl-kdo2-lipidA  (cytosol_0)
   Genes: Lelliottia_amnigena_S43_bc43__testmultiplegenomes.RAST.CDS.459 or Lelliottia_amnigena_S43_bc43__testmultiplegenomes.RAST.CDS.460
2. heptosyltransferase II (LPS core synthesis), EC 2.-.-.-
   ADP-L-glycero-D-manno-heptose + heptosyl-kdo2-lipidA <-> ADP + heptosyl-heptosyl-kdo2-lipidA  (cytosol_0)
   Genes: Lelliottia_amnigena_S43_bc43__testmultiplegenomes.RAST.CDS.456 or Lelliottia_amnigena_S43_bc43__testmultiplegenomes.RAST.CDS.457 or Lelliottia_amnigena_S43_bc43__testmultiplegenomes.RAST.CDS.458

2-deoxy-D-glucose 6-phosphate degradation
1. 2-deoxy-D-gluconate 3-dehydrogenase, EC 1.1.1.125
   NAD + 2-Deoxy-D-gluconate <-> NADH + H+ + 3-Dehydro-2-deoxy-D-gluconate  (cytosol_0)
   Genes: Lelliottia_amnigena_S43_bc43__testmultiplegenomes.RAST.CDS.7542 or Lelliottia_amnigena_S43_bc43__testmultiplegenomes.RAST.CDS.3385 or Lelliottia_amnigena_S43_bc43__testmultiplegenomes.RAST.CDS.3384 or Lelliottia_amnigena_S43_bc43__testmultiplegenomes.RAST.CDS.7541
2. 2-Deoxy-D-glucose 6-phosphate phosphohydrolase, EC 3.1.3.68
   H2O + 2-Deoxy-D-glucose 6-phosphate -> Phosphate + H+ + 2-Deoxy-D-glucose  (cytosol_0)
   Genes: Lelliottia_amnigena_S43_bc43__testmultiplegenomes.RAST.CDS.7543

spermine and spermidine degradation I
1. Spermidine acetyltransferase, EC 2.3.1.57
   Acetyl-CoA + Spermidine -> CoA + H+ + N1-Acetylspermidine  (cytosol_0)
   Genes: Lelliottia_amnigena_S43_bc43__testmultiplegenomes.RAST.CDS.8102 or Lelliottia_amnigena_S43_bc43__testmultiplegenomes.RAST.CDS.8101

Inositol phosphate metabolism
1. 1D myo Inositol 1 phosphate phosphohydrolase, EC 3.1.3.25
   H2O + Inositol 1-phosphate -> Phosphate + L-Inositol  (cytosol_0)
   Genes: Lelliottia_amnigena_S43_bc43__testmultiplegenomes.RAST.CDS.2796
2. 1D myo Inositol 4 phosphate phosphohydrolase, EC 3.1.3.25
   H2O + Inositol 4-phosphate -> Phosphate + L-Inositol  (cytosol_0)
   Genes: Lelliottia_amnigena_S43_bc43__testmultiplegenomes.RAST.CDS.2796

sporopollenin precursors biosynthesis
1. lauroyl CoA hydrolase, EC 3.1.2.2
   H2O + Lauroyl-CoA -> CoA + H+ + ddca  (cytosol_0)
   Genes: Lelliottia_amnigena_S43_bc43__testmultiplegenomes.RAST.CDS.6173 or Lelliottia_amnigena_S43_bc43__testmultiplegenomes.RAST.CDS.6172

Cyanoamino acid metabolism
1. (5-Glutamyl)-peptide:amino-acid 5-glutamyltransferase, EC 2.3.2.2
   L-Glutamate + L-3-Cyanoalanine <-> H2O + gamma-Glutamyl-beta-cyanoalanine  (cytosol_0)
   Genes: Lelliottia_amnigena_S43_bc43__testmultiplegenomes.RAST.CDS.5946 or Lelliottia_amnigena_S43_bc43__testmultiplegenomes.RAST.CDS.4547 or Lelliottia_amnigena_S43_bc43__testmultiplegenomes.RAST.CDS.4545 or Lelliottia_amnigena_S43_bc43__testmultiplegenomes.RAST.CDS.4546

ketogluconate metabolism
1. 2-dehydro-D-gluconate:NADP+ 2-oxidoreductase, EC 1.1.1.274
   NADP + 2-Dehydro-D-gluconate <-> NADPH + H+ + 2,5-diketo-D-gluconate  (cytosol_0)
   Genes: Lelliottia_amnigena_S43_bc43__testmultiplegenomes.RAST.CDS.3725 or Lelliottia_amnigena_S43_bc43__testmultiplegenomes.RAST.CDS.3727 or Lelliottia_amnigena_S43_bc43__testmultiplegenomes.RAST.CDS.3726

L-lysine biosynthesis I
1. L Aspartate 4 semialdehyde hydro lyase adding pyruvate and cyclizing, EC 4.2.1.52
   Pyruvate + L-Aspartate4-semialdehyde -> 2 H2O + H+ + Dihydrodipicolinate  (cytosol_0)
   Genes: Lelliottia_amnigena_S43_bc43__testmultiplegenomes.RAST.CDS.2707

superpathway of phospholipid biosynthesis I (bacteria)
1. acyl CoA sn glycerol 3 phosphate 1 O acyltransferase, EC 2.3.1.15
   Glycerol-3-phosphate + strcoa -> CoA + 1-octadecanoyl-sn-glycerol 3-phosphate  (cytosol_0)
   Genes: (Lelliottia_amnigena_S43_bc43__testmultiplegenomes.RAST.CDS.215 or Lelliottia_amnigena_S43_bc43__testmultiplegenomes.RAST.CDS.216) or Lelliottia_amnigena_S43_bc43__testmultiplegenomes.RAST.CDS.3836

Aminobenzoate degradation
1. Acylamide aminohydrolase, EC 3.5.1.4
   H2O + Benzamide -> NH3 + Benzoate  (cytosol_0)
   Genes: Lelliottia_amnigena_S43_bc43__testmultiplegenomes.RAST.CDS.5947
2. 4-Nitrophenyl phosphate phosphohydrolase, EC 3.1.3.1, 3.1.3.2, 3.1.3.41
   H2O + 4-Nitrophenyl phosphate -> Phosphate + PNP  (cytosol_0)
   Genes: Lelliottia_amnigena_S43_bc43__testmultiplegenomes.RAST.CDS.6026 or Lelliottia_amnigena_S43_bc43__testmultiplegenomes.RAST.CDS.6025

Lipoic acid metabolism
1. ATP:lipoate adenylyltransferase, EC 2.7.7.63
   ATP + Lipoate -> PPi + Lipoyl-AMP  (cytosol_0)
   Genes: Lelliottia_amnigena_S43_bc43__testmultiplegenomes.RAST.CDS.5506
2. ATP:lipoate adenylyltransferase, EC 2.7.7.63
   ATP + (R)-Lipoic acid -> PPi + Lipoyl-AMP  (cytosol_0)
   Genes: Lelliottia_amnigena_S43_bc43__testmultiplegenomes.RAST.CDS.5506

glucose and glucose-1-phosphate degradation
1. D-Glucose-1-phosphate phosphohydrolase, EC 3.1.3.10
   H2O + Glucose-1-phosphate -> Phosphate + D-Glucose  (cytosol_0)
   Genes: (Lelliottia_amnigena_S43_bc43__testmultiplegenomes.RAST.CDS.7144 or Lelliottia_amnigena_S43_bc43__testmultiplegenomes.RAST.CDS.7146 or Lelliottia_amnigena_S43_bc43__testmultiplegenomes.RAST.CDS.7145) or Lelliottia_amnigena_S43_bc43__testmultiplegenomes.RAST.CDS.5013

Butirosin and neomycin biosynthesis
1. FMNH2:NADP+ oxidoreductase, EC 1.5.1.-, 1.5.1.29, 1.5.1.38
   NADPH + FMN + 2 H+ -> NADP + FMNH2  (cytosol_0)
   Genes: Lelliottia_amnigena_S43_bc43__testmultiplegenomes.RAST.CDS.7035

rubber biosynthesis
1. Farnesyl diphosphate Isopentenyl diphosphate farnesyl cistransferase, EC 2.5.1.-
   Isopentenyldiphosphate + Farnesyldiphosphate -> PPi + H+ + trans,trans,cis-Geranylgeranyl diphosphate  (cytosol_0)
   Genes: Lelliottia_amnigena_S43_bc43__testmultiplegenomes.RAST.CDS.5863 or Lelliottia_amnigena_S43_bc43__testmultiplegenomes.RAST.CDS.5864 or Lelliottia_amnigena_S43_bc43__testmultiplegenomes.RAST.CDS.5862

glycerol degradation V
1. Phosphoenolpyruvate:glycerone phosphotransferase, EC 2.7.1.121
   Phosphoenolpyruvate + Glycerone <-> Pyruvate + Glycerone-phosphate  (cytosol_0)
   Genes: Lelliottia_amnigena_S43_bc43__testmultiplegenomes.RAST.CDS.2643

formaldehyde oxidation II (glutathione-dependent)
1. S-(hydroxymethyl)glutathione:NADP+ oxidoreductase, EC 1.1.1.284
   NADP + S-(Hydroxymethyl)glutathione <-> NADPH + H+ + S-Formylglutathione  (cytosol_0)
   Genes: Lelliottia_amnigena_S43_bc43__testmultiplegenomes.RAST.CDS.1427 or Lelliottia_amnigena_S43_bc43__testmultiplegenomes.RAST.CDS.1429 or Lelliottia_amnigena_S43_bc43__testmultiplegenomes.RAST.CDS.1428 or Lelliottia_amnigena_S43_bc43__testmultiplegenomes.RAST.CDS.1430

heterolactic fermentation
1. rxn11040, EC 1.1.1.343, 1.1.1.44
   NAD + 6-Phospho-D-gluconate -> NADH + CO2 + D-Ribulose5-phosphate  (cytosol_0)
   Genes: Lelliottia_amnigena_S43_bc43__testmultiplegenomes.RAST.CDS.1022 or Lelliottia_amnigena_S43_bc43__testmultiplegenomes.RAST.CDS.1024 or Lelliottia_amnigena_S43_bc43__testmultiplegenomes.RAST.CDS.1023

Tyrosine metabolism
1. 4 fumarylacetoacetate fumarylhydrolase, EC 3.7.1.2
   H+ + Fumarate + Acetoacetate <-> H2O + Fumarylacetoacetate  (cytosol_0)
   Genes: Lelliottia_amnigena_S43_bc43__testmultiplegenomes.RAST.CDS.3563 or Lelliottia_amnigena_S43_bc43__testmultiplegenomes.RAST.CDS.3562

adenosylcobalamin biosynthesis II (aerobic)
1. S-adenosyl-L-methionine:uroporphyrinogen-III C-methyltransferase, EC 2.1.1.107
   S-Adenosyl-L-methionine + UroporphyrinogenIII <-> S-Adenosyl-homocysteine + H+ + Precorrin 1  (cytosol_0)
   Genes: Lelliottia_amnigena_S43_bc43__testmultiplegenomes.RAST.CDS.4392 or Lelliottia_amnigena_S43_bc43__testmultiplegenomes.RAST.CDS.4393 or Lelliottia_amnigena_S43_bc43__testmultiplegenomes.RAST.CDS.4395
2. S-adenosyl-L-methionine:precorrin-1 C-methyltransferase, EC 2.1.1.107
   S-Adenosyl-L-methionine + Precorrin 1 <-> S-Adenosyl-homocysteine + Precorrin 2  (cytosol_0)
   Genes: Lelliottia_amnigena_S43_bc43__testmultiplegenomes.RAST.CDS.4395 or Lelliottia_amnigena_S43_bc43__testmultiplegenomes.RAST.CDS.4393 or Lelliottia_amnigena_S43_bc43__testmultiplegenomes.RAST.CDS.4392

D-Alanine metabolism
1. alanine racemase, EC 5.1.1.1
   L-Alanine <-> D-Alanine  (cytosol_0)
   Genes: Lelliottia_amnigena_S43_bc43__testmultiplegenomes.RAST.CDS.2377 or Lelliottia_amnigena_S43_bc43__testmultiplegenomes.RAST.CDS.197
2. D-AlanineD-Alanine ligase (ADP-forming), EC 6.3.2.4
   ATP + 2 D-Alanine -> ADP + Phosphate + H+ + Ala-Ala  (cytosol_0)
   Genes: Lelliottia_amnigena_S43_bc43__testmultiplegenomes.RAST.CDS.6018 or Lelliottia_amnigena_S43_bc43__testmultiplegenomes.RAST.CDS.5690 or Lelliottia_amnigena_S43_bc43__testmultiplegenomes.RAST.CDS.6019 or Lelliottia_amnigena_S43_bc43__testmultiplegenomes.RAST.CDS.6016 or Lelliottia_amnigena_S43_bc43__testmultiplegenomes.RAST.CDS.6017 or Lelliottia_amnigena_S43_bc43__testmultiplegenomes.RAST.CDS.6015 or Lelliottia_amnigena_S43_bc43__testmultiplegenomes.RAST.CDS.6014 or Lelliottia_amnigena_S43_bc43__testmultiplegenomes.RAST.CDS.5691

Biosynthesis of unsaturated fatty acids
1. Stearoyl CoA hydrolase, EC 3.1.2.2
   H2O + strcoa -> CoA + H+ + ocdca  (cytosol_0)
   Genes: Lelliottia_amnigena_S43_bc43__testmultiplegenomes.RAST.CDS.6173 or Lelliottia_amnigena_S43_bc43__testmultiplegenomes.RAST.CDS.6172

Tryptophan metabolism
1. rxn02989
   2-Amino-3-carboxymuconate semialdehyde -> H2O + Quinolinate  (cytosol_0)
   Genes: unknown gene
2. Indole-3-acetamide amidohydrolase, EC 3.5.1.4
   H2O + Indole-3-acetamide -> NH3 + Indoleacetate  (cytosol_0)
   Genes: Lelliottia_amnigena_S43_bc43__testmultiplegenomes.RAST.CDS.5947

ophiobolin F biosynthesis
1. geranylgeranyl diphosphate isopentenyl diphosphate transtransferase, EC 2.5.1.81
   Isopentenyldiphosphate + Geranylgeranyl diphosphate -> PPi + H+ + pendp  (cytosol_0)
   Genes: Lelliottia_amnigena_S43_bc43__testmultiplegenomes.RAST.CDS.4076 or Lelliottia_amnigena_S43_bc43__testmultiplegenomes.RAST.CDS.4074 or Lelliottia_amnigena_S43_bc43__testmultiplegenomes.RAST.CDS.4075

Selenocompound metabolism
1. ATP:selenide, water phosphotransferase, EC 2.7.9.3
   H2O + ATP + Selenide -> Phosphate + AMP + 2 H+ + Selenophosphate  (cytosol_0)
   Genes: Lelliottia_amnigena_S43_bc43__testmultiplegenomes.RAST.CDS.7467 or Lelliottia_amnigena_S43_bc43__testmultiplegenomes.RAST.CDS.7466

L-methionine salvage from L-homocysteine
1. S methylmethionine homocysteine transmethylase, EC 2.1.1.10
   Homocysteine + S-Methyl-L-methionine <-> 2 L-Methionine + H+  (cytosol_0)
   Genes: Lelliottia_amnigena_S43_bc43__testmultiplegenomes.RAST.CDS.5982 or Lelliottia_amnigena_S43_bc43__testmultiplegenomes.RAST.CDS.5983

beta-Alanine metabolism
1. L aspartate 1 carboxy lyase beta alanine forming, EC 4.1.1.11, 4.1.1.15
   L-Aspartate + H+ -> CO2 + beta-Alanine  (cytosol_0)
   Genes: Lelliottia_amnigena_S43_bc43__testmultiplegenomes.RAST.CDS.5785 or Lelliottia_amnigena_S43_bc43__testmultiplegenomes.RAST.CDS.5786 or Lelliottia_amnigena_S43_bc43__testmultiplegenomes.RAST.CDS.5784
2. Pantoate beta alanine ligase AMP forming, EC 6.3.2.1
   ATP + beta-Alanine + Pantoate -> PPi + AMP + 2 H+ + PAN  (cytosol_0)
   Genes: Lelliottia_amnigena_S43_bc43__testmultiplegenomes.RAST.CDS.5787

long-chain fatty acid activation
1. acyl coenzyme A ligase, EC 6.2.1.3
   ATP + CoA + ocdca -> PPi + AMP + H+ + strcoa  (cytosol_0)
   Genes: Lelliottia_amnigena_S43_bc43__testmultiplegenomes.RAST.CDS.7804 or Lelliottia_amnigena_S43_bc43__testmultiplegenomes.RAST.CDS.7805 or Lelliottia_amnigena_S43_bc43__testmultiplegenomes.RAST.CDS.2400 or Lelliottia_amnigena_S43_bc43__testmultiplegenomes.RAST.CDS.7803
2. acyl coenzyme A ligase, EC 6.2.1.3
   ATP + CoA + Myristic acid -> PPi + AMP + H+ + Myristoyl-CoA  (cytosol_0)
   Genes: Lelliottia_amnigena_S43_bc43__testmultiplegenomes.RAST.CDS.7803 or Lelliottia_amnigena_S43_bc43__testmultiplegenomes.RAST.CDS.7805 or Lelliottia_amnigena_S43_bc43__testmultiplegenomes.RAST.CDS.7804 or Lelliottia_amnigena_S43_bc43__testmultiplegenomes.RAST.CDS.2400

Styrene degradation
1. AMID5, EC 3.5.1.4
   H2O + Acrylamide -> NH3 + Acrylate  (cytosol_0)
   Genes: Lelliottia_amnigena_S43_bc43__testmultiplegenomes.RAST.CDS.5947

trehalose biosynthesis I
1. UDPglucose:D-glucose-6-phosphate 1-alpha-D-glucosyltransferase, EC 2.4.1.15
   UDP-glucose + D-glucose-6-phosphate <-> UDP + Trehalose 6-phosphate  (cytosol_0)
   Genes: Lelliottia_amnigena_S43_bc43__testmultiplegenomes.RAST.CDS.636 or Lelliottia_amnigena_S43_bc43__testmultiplegenomes.RAST.CDS.638 or Lelliottia_amnigena_S43_bc43__testmultiplegenomes.RAST.CDS.637

superpathway of histidine, purine, and pyrimidine biosynthesis
1. S dihydroorotate quinone oxidoreductase, EC 1.3.3.1, 1.3.5.2
   S-Dihydroorotate + Ubiquinone-8 -> Orotate + Ubiquinol-8  (cytosol_0)
   Genes: Lelliottia_amnigena_S43_bc43__testmultiplegenomes.RAST.CDS.7036 or Lelliottia_amnigena_S43_bc43__testmultiplegenomes.RAST.CDS.7037

9-decynoate biosynthesis
1. acyl-[acyl-carrier-protein] synthetase  (n-C10:0), EC 6.2.1.20
   ATP + Decanoate + ACP -> PPi + AMP + H+ + Decanoyl-ACP  (cytosol_0)
   Genes: (Lelliottia_amnigena_S43_bc43__testmultiplegenomes.RAST.CDS.3331 or Lelliottia_amnigena_S43_bc43__testmultiplegenomes.RAST.CDS.3330 or Lelliottia_amnigena_S43_bc43__testmultiplegenomes.RAST.CDS.3333 or Lelliottia_amnigena_S43_bc43__testmultiplegenomes.RAST.CDS.3332) or Lelliottia_amnigena_S43_bc43__testmultiplegenomes.RAST.CDS.7306 or (Lelliottia_amnigena_S43_bc43__testmultiplegenomes.RAST.CDS.3333 or Lelliottia_amnigena_S43_bc43__testmultiplegenomes.RAST.CDS.3332 or Lelliottia_amnigena_S43_bc43__testmultiplegenomes.RAST.CDS.3330 or Lelliottia_amnigena_S43_bc43__testmultiplegenomes.RAST.CDS.3331)

muropeptide degradation
1. L-alanyl-gamma-glutamate epimerase, EC 5.1.1.-, 5.1.1.20
   L-alanine-D-glutamate <-> L-alanine-L-glutamate  (cytosol_0)
   Genes: Lelliottia_amnigena_S43_bc43__testmultiplegenomes.RAST.CDS.1994 or Lelliottia_amnigena_S43_bc43__testmultiplegenomes.RAST.CDS.1993

pyruvate fermentation to ethanol II
1. pyruvate carboxy lyase acetaldehyde forming, EC 4.1.1.1
   Pyruvate + H+ -> CO2 + Acetaldehyde  (cytosol_0)
   Genes: Lelliottia_amnigena_S43_bc43__testmultiplegenomes.RAST.CDS.2604 or Lelliottia_amnigena_S43_bc43__testmultiplegenomes.RAST.CDS.2600 or Lelliottia_amnigena_S43_bc43__testmultiplegenomes.RAST.CDS.2607 or Lelliottia_amnigena_S43_bc43__testmultiplegenomes.RAST.CDS.2606 or Lelliottia_amnigena_S43_bc43__testmultiplegenomes.RAST.CDS.2605 or Lelliottia_amnigena_S43_bc43__testmultiplegenomes.RAST.CDS.2602

superpathway of purine nucleotides de novo biosynthesis II
1. glycinamide ribonucleotide transformylase, EC 2.1.2.-
   ATP + Formate + GAR -> ADP + Phosphate + H+ + N-Formyl-GAR  (cytosol_0)
   Genes: Lelliottia_amnigena_S43_bc43__testmultiplegenomes.RAST.CDS.2468 or Lelliottia_amnigena_S43_bc43__testmultiplegenomes.RAST.CDS.2467 or Lelliottia_amnigena_S43_bc43__testmultiplegenomes.RAST.CDS.2469

aminopropanol phosphate biosynthesis II
1. L-2-amino-3-oxobutanoate decarboxylation (spontaneous)
   H+ + L-2-Amino-acetoacetate -> CO2 + Aminoacetone  (cytosol_0)
   Genes: Lelliottia_amnigena_S43_bc43__testmultiplegenomes.RAST.CDS.8125

superpathway of fucose and rhamnose degradation
1. RXN0-5306, EC 5.1.3.-, 5.1.3.32
   alpha-L-Rhamnose <-> beta-L-Rhamnose  (cytosol_0)
   Genes: Lelliottia_amnigena_S43_bc43__testmultiplegenomes.RAST.CDS.4988

thiamine diphosphate biosynthesis I (E. coli)
1. thiamin phosphate synthase, EC 2.5.1.3
   2 H+ + 4-Amino-2-methyl-5-diphosphomethylpyrimidine + (2R,5Z)-4-methyl-5-[2-(phosphonatooxy)ethylidene]-2,5-dihydro-1,3-thiazole-2-carboxylate -> CO2 + PPi + Thiamine phosphate  (cytosol_0)
   Genes: Lelliottia_amnigena_S43_bc43__testmultiplegenomes.RAST.CDS.272

thiazole biosynthesis II (aerobic bacteria)
1. ATP:[ThiS] adenylyltransferase, EC 2.7.7.73, 2.7.7.M15
   PPi + Adenylated-ThiS-Proteins -> ATP + C-terminal Gly-Gly residue  (cytosol_0)
   Genes: Lelliottia_amnigena_S43_bc43__testmultiplegenomes.RAST.CDS.273
2. thiazole synthase, EC 2.8.1.10
   2 H2O + H+ + (2R,5Z)-4-methyl-5-[2-(phosphonatooxy)ethylidene]-2,5-dihydro-1,3-thiazole-2-carboxylate + C-terminal Gly-Gly residue -> 1-deoxy-D-xylulose5-phosphate + Iminoglycine + C-terminal Gly-NH-CH(2)-C(O)SH residue  (cytosol_0)
   Genes: Lelliottia_amnigena_S43_bc43__testmultiplegenomes.RAST.CDS.275

bis(guanylyl molybdenum cofactor) biosynthesis
1. rxn41683_c0
   H+ + Molybdopterin + Mo-molybdopterin <-> H2O + bis(molybdenum cofactor)  (cytosol_0)
   Genes: Lelliottia_amnigena_S43_bc43__testmultiplegenomes.RAST.CDS.5045
2. rxn44539_c0, EC 2.7.7.77
   2 GTP + bis(molybdenum cofactor) <-> 2 PPi + bis(guanylyl molybdopterin) cofactor  (cytosol_0)
   Genes: Lelliottia_amnigena_S43_bc43__testmultiplegenomes.RAST.CDS.5045

L-lysine degradation VII
1. RXN-8243
   H2O2 + 2-Oxo-6-aminocaproate -> H2O + CO2 + 5-Aminopentanoate  (cytosol_0)
   Genes: unknown gene

biotin biosynthesis II
1. L-lysine:8-amino-7-oxononanoate aminotransferase, EC 2.6.1.105
   L-Lysine + 8-Amino-7-oxononanoate <-> 7-8-Diaminononanoate + Allysine  (cytosol_0)
   Genes: Lelliottia_amnigena_S43_bc43__testmultiplegenomes.RAST.CDS.6701 or Lelliottia_amnigena_S43_bc43__testmultiplegenomes.RAST.CDS.6703 or Lelliottia_amnigena_S43_bc43__testmultiplegenomes.RAST.CDS.6702

thiazole biosynthesis I (facultative anaerobic bacteria)
1. rxn42709_c0, EC 4.1.99.19
   NADPH + S-Adenosyl-L-methionine + L-Tyrosine <-> NADP + L-Methionine + p-Cresol + 5'-Deoxyadenosine + Iminoglycine  (cytosol_0)
   Genes: Lelliottia_amnigena_S43_bc43__testmultiplegenomes.RAST.CDS.277 or Lelliottia_amnigena_S43_bc43__testmultiplegenomes.RAST.CDS.276

guanylyl molybdenum cofactor biosynthesis
1. MobA, EC 2.7.7.77
   GTP + Mo-molybdopterin <-> PPi + MGD  (cytosol_0)
   Genes: Lelliottia_amnigena_S43_bc43__testmultiplegenomes.RAST.CDS.5045

pyruvate fermentation to acetate and lactate I
1. pyruvate:NAD+ 2-oxidoreductase (CoA-acetylating), EC 1.2.1.-, 1.2.1.M10, 1.2.4.1
   NAD + CoA + Pyruvate -> NADH + CO2 + Acetyl-CoA  (cytosol_0)
   Genes: (Lelliottia_amnigena_S43_bc43__testmultiplegenomes.RAST.CDS.5747 or Lelliottia_amnigena_S43_bc43__testmultiplegenomes.RAST.CDS.5746) or (Lelliottia_amnigena_S43_bc43__testmultiplegenomes.RAST.CDS.5741 or Lelliottia_amnigena_S43_bc43__testmultiplegenomes.RAST.CDS.5739 or Lelliottia_amnigena_S43_bc43__testmultiplegenomes.RAST.CDS.5743 or Lelliottia_amnigena_S43_bc43__testmultiplegenomes.RAST.CDS.5740 or Lelliottia_amnigena_S43_bc43__testmultiplegenomes.RAST.CDS.5742) or (Lelliottia_amnigena_S43_bc43__testmultiplegenomes.RAST.CDS.5747 or Lelliottia_amnigena_S43_bc43__testmultiplegenomes.RAST.CDS.5746) or (Lelliottia_amnigena_S43_bc43__testmultiplegenomes.RAST.CDS.5745 or Lelliottia_amnigena_S43_bc43__testmultiplegenomes.RAST.CDS.5744)

arsenic detoxification (yeast)
1. arsenite:proton antiport
   H+ [extracellular_0] + Arsenite [cytosol_0] <-> H+ [cytosol_0] + Arsenite [extracellular_0]
   Genes: Lelliottia_amnigena_S43_bc43__testmultiplegenomes.RAST.CDS.7570 or Lelliottia_amnigena_S43_bc43__testmultiplegenomes.RAST.CDS.7571

methylerythritol phosphate pathway I
1. rxn43581_c0, EC 1.17.7.3
   H2O + 1-Hydroxy-2-methyl-2-butenyl 4-diphosphate + Oxidized-flavodoxins <-> 2 H+ + 2-C-methyl-D-erythritol2-4-cyclodiphosphate + Reduced-flavodoxins  (cytosol_0)
   Genes: Lelliottia_amnigena_S43_bc43__testmultiplegenomes.RAST.CDS.2763

Phosphonate and phosphinate metabolism
1. ATP:methylphosphonate 5-triphosphoribosyltransferase, EC 2.7.8.37
   ATP + (methyl)phosphonate -> Adenine + RPnTP  (cytosol_0)
   Genes: Lelliottia_amnigena_S43_bc43__testmultiplegenomes.RAST.CDS.136 or Lelliottia_amnigena_S43_bc43__testmultiplegenomes.RAST.CDS.137 or Lelliottia_amnigena_S43_bc43__testmultiplegenomes.RAST.CDS.140 or Lelliottia_amnigena_S43_bc43__testmultiplegenomes.RAST.CDS.135
2. RXN0-6733, EC 3.6.1.63
   H2O + RPnTP -> PPi + 2 H+ + 1-O-(methylphosphinato)-5-O-phosphonato-alpha-D-ribofuranose  (cytosol_0)
   Genes: Lelliottia_amnigena_S43_bc43__testmultiplegenomes.RAST.CDS.141

lipoate biosynthesis and incorporation III (Bacillus)
1. octanoyl:GcvH transferase, EC 2.3.1.181
   Octanoyl-ACP + Gcv-H <-> H+ + ACP + N(6)-octanoyl-L-lysine residue  (cytosol_0)
   Genes: Lelliottia_amnigena_S43_bc43__testmultiplegenomes.RAST.CDS.6494 or Lelliottia_amnigena_S43_bc43__testmultiplegenomes.RAST.CDS.6493

glycogen degradation I
1. maltodextrin phosphorylase, EC 2.4.1.1
   Phosphate + Maltotetraose -> Glucose-1-phosphate + Amylotriose  (cytosol_0)
   Genes: (Lelliottia_amnigena_S43_bc43__testmultiplegenomes.RAST.CDS.4507 or Lelliottia_amnigena_S43_bc43__testmultiplegenomes.RAST.CDS.4506 or Lelliottia_amnigena_S43_bc43__testmultiplegenomes.RAST.CDS.4509 or Lelliottia_amnigena_S43_bc43__testmultiplegenomes.RAST.CDS.4508 or Lelliottia_amnigena_S43_bc43__testmultiplegenomes.RAST.CDS.4510) or (Lelliottia_amnigena_S43_bc43__testmultiplegenomes.RAST.CDS.4487 or Lelliottia_amnigena_S43_bc43__testmultiplegenomes.RAST.CDS.4490 or Lelliottia_amnigena_S43_bc43__testmultiplegenomes.RAST.CDS.4489 or Lelliottia_amnigena_S43_bc43__testmultiplegenomes.RAST.CDS.4486 or Lelliottia_amnigena_S43_bc43__testmultiplegenomes.RAST.CDS.4488 or Lelliottia_amnigena_S43_bc43__testmultiplegenomes.RAST.CDS.4485)

iron reduction and absorption
1. Fe2 plus NAD plus oxidoreductase, EC 1.16.1.7
   H+ + NAD + 2 Fe2+ <-> NADH + 2 fe3  (cytosol_0)
   Genes: unknown gene